Protein modification > targeting peptide maturation > mitochondrion > mitochondrial intermediate peptidase (OCT1/MIP)
Malus domestica, MapMan bin assignment (PLAZA 5.0)

Identifier: 18.11.2.4
Parent bin: Protein modification > targeting peptide maturation > mitochondrion

Genes assigned to this bin (1):
- MD07G1256400
